Carbon fixation in photosynthetic organisms in Veillonella infantium (metagenomic species pangenome msp_0148c)
Subsystem of Gut microbiome atlas model msp_0148c, a genome-scale metabolic model of Veillonella infantium (metagenomic species pangenome msp_0148c). It holds 3 reactions.
The model file names no subsystems; reactions are grouped by the subsystem or pathway that their identifiers have in BiGG, VMH, KEGG or MetaCyc, so a group may be only a fragment of its pathway.

- H2O + CO2 + D-Ribulose 1,5-bisphosphate -> 2 H+ + 2 3-Phosphoglycerate in the cytosol. D-Ribulose 1,5-bisphosphate carboxy-lyase (dimerizing) (EC 4.1.1.39), no gene assigned.
- D-fructose-6-phosphate + Glyceraldehyde3-phosphate <-> D-Xylulose5-phosphate + D-Erythrose4-phosphate in the cytosol. D-Fructose 6-phosphate:D-glyceraldehyde-3-phosphate glycolaldehyde (EC 2.2.1.1), no gene assigned.
- Sedoheptulose 1,7-bisphosphate <-> Glycerone-phosphate + D-Erythrose4-phosphate in the cytosol. Sedoheptulose 1,7-bisphosphate D-glyceraldehyde-3-phosphate-lyase (EC 4.1.2.13), no gene assigned.